# Syt11
Organism: Rattus norvegicus (translated from human by orthology)
Identifier: A0A8I6APP2

Regulation collected from pathway and interaction resources:
1. Prkn inhibits Syt11 [HPRD, Lit-BM-17, SIGNOR, SPIKE; PMID 12925569, 15194120]
2. A0A8I6GCP2 acts on Syt11 [PhosphoPoint, SPIKE; PMID 12062430]
3. A0A0G2JSI8 regulates transcription of Syt11 [HTRIdb; PMID 20610535]
4. Yy1 induces transcription of Syt11 [ExTRI, NTNU.Curated; PMID 17192956]
5. Binding partners, no direction known: A0A8I5ZR21 [HuRI, IntAct; PMID 21516116, 25416956, 32296183]; Appbp2 [HPRD, IntAct, SPIKE; PMID 16189514, 19060904]